Carbohydrate-active enzymes of one genome, by CAZy family (locus or protein name [GenBank protein]).
Glycoside Hydrolases (GH) in 30 proteins; GlycosylTransferases (GT) in 44 proteins; Carbohydrate Esterases (CE) in 17 proteins; Carbohydrate-Binding Modules (CBM) in 5 proteins

GH1
  I3U30_17190 [QSN55850.1]
GH3
  I3U30_23570 [QSN60052.1]
GH6
  I3U30_25150 [QSN57250.1]
GH13
  I3U30_07600 [QSN58662.1]
  I3U30_07105 [QSN58576.1]
GH15
  I3U30_07990 [QSN58731.1]
  I3U30_03095 (OtsB) [QSN59625.1]
GH16
  I3U30_08805 [QSN59734.1]
  I3U30_24950 [QSN57218.1]
GH19
  I3U30_08650 [QSN58849.1]
GH27
  I3U30_22905 [QSN56857.1]
GH38
  I3U30_22460 [QSN56774.1]
GH57
  I3U30_18160 [QSN56018.1]
GH63
  I3U30_25485 [QSN57314.1]
GH76
  I3U30_22670 [QSN56815.1]
GH183
  I3U30_01720 [QSN59579.1]
  I3U30_18630 [QSN56103.1]
  I3U30_00085 [QSN57362.1]
GH184
  I3U30_01870 [QSN57674.1]
GHnc
  I3U30_07320 [QSN58613.1]
  I3U30_15165 [QSN55512.1]
  I3U30_06590 [QSN58485.1]
  I3U30_21715 [QSN56642.1]
  I3U30_07770 [QSN58690.1]
  I3U30_05615 [QSN59674.1]
  I3U30_25170 [QSN57253.1]
  I3U30_25260 [QSN57271.1]
  I3U30_04360 [QSN58095.1]
GT1
  I3U30_16530 [QSN55737.1]
  I3U30_24720 [QSN57178.1]
  I3U30_21875 [QSN56667.1]
  I3U30_21850 [QSN56664.1]
  I3U30_21835 [QSN56661.1]
  I3U30_24715 [QSN57177.1]
  I3U30_24675 [QSN57170.1]
GT2
  I3U30_10635 [QSN59190.1]
  I3U30_01040 [QSN57534.1]
  I3U30_19310 [QSN59970.1]
  I3U30_00885 [QSN57504.1]
  I3U30_02740 [QSN57813.1]
  I3U30_20460 (MftF) [QSN56430.1]
  I3U30_04505 [QSN58120.1]
GT4
  I3U30_14055 [QSN55358.1]
  I3U30_20980 [QSN56519.1]
  I3U30_04930 [QSN58194.1]
  I3U30_18165 [QSN56019.1]
  I3U30_04950 [QSN58198.1]
  I3U30_09540 [QSN59000.1]
  I3U30_23680 [QSN56986.1]
  I3U30_04955 [QSN58199.1]
  I3U30_10510 [QSN59172.1]
  I3U30_06530 (GlgA) [QSN58474.1]
  I3U30_21605 (MshA) [QSN56622.1]
GT20
  I3U30_22045 [QSN56698.1]
GT28
  I3U30_09690 (MurG) [QSN59751.1]
GT35
  I3U30_07110 (GlgP) [QSN58577.1]
  I3U30_08880 [QSN58886.1]
GT39
  I3U30_05405 [QSN58280.1]
GT51
  I3U30_25390 [QSN60088.1]
  I3U30_02125 (Pona2) [QSN57714.1]
GT53
  I3U30_00975 [QSN57521.1]
  I3U30_00955 [QSN57517.1]
  I3U30_00960 [QSN57518.1]
GT81
  I3U30_06505 [QSN58470.1]
GT85
  I3U30_00980 [QSN57522.1]
GT87
  I3U30_06300 [QSN58433.1]
  I3U30_00510 [QSN57434.1]
  I3U30_01425 [QSN57599.1]
  I3U30_09585 [QSN59009.1]
GT89
  I3U30_00900 [QSN57507.1]
GT119
  I3U30_09685 (FtsW) [QSN59026.1]
  I3U30_00185 [QSN57378.1]
CE1
  I3U30_00910 [QSN57509.1]
  I3U30_00915 [QSN57510.1]
  I3U30_07670 [QSN58674.1]
  I3U30_00905 [QSN57508.1]
CE4
  I3U30_06005 [QSN58386.1]
  I3U30_15945 (PuuE) [QSN59892.1]
  I3U30_02475 [QSN57770.1]
CE5
  I3U30_17610 [QSN55920.1]
  I3U30_20355 [QSN56410.1]
  I3U30_20130 [QSN59980.1]
  I3U30_20120 [QSN59979.1]
  I3U30_23310 [QSN60047.1]
  I3U30_20135 [QSN56368.1]
CE9
  I3U30_01800 (NagA) [QSN57662.1]
CE14
  I3U30_05825 (McA) [QSN58352.1]
  I3U30_21400 (McA) [QSN56591.1]
  I3U30_06355 (MshB) [QSN58444.1]
CBM2
  I3U30_12265 [QSN59479.1]
CBM48+GH13
  I3U30_07100 (GlgB) [QSN59704.1]
  I3U30_13010 (GlgX) [QSN55171.1]
CBM50
  I3U30_11435 [QSN59332.1]
CBM50+CBM50+CBM50
  I3U30_25265 [QSN57272.1]

Together, these records describe Mycobacteroides abscessus subsp. massiliense GD68A.